Negative regulation of RNA biosynthetic process
Organism: Homo sapiens
Complex Portal accession: CPX-26297

Components:
1. E2F3 (Transcription factor E2F3, UniProt O00716)
2. SIN3B (Paired amphipathic helix protein Sin3b, UniProt O75182)
3. BCORL1 (BCL-6 corepressor-like protein 1, UniProt Q5H9F3)
4. SFMBT2 (Scm-like with four MBT domains protein 2, UniProt Q5VUG0)
5. ZNF296 (Zinc finger protein 296, UniProt Q8WUU4)
6. EHMT2 (Histone-lysine N-methyltransferase EHMT2, UniProt Q96KQ7)
7. FAM120C (Constitutive coactivator of PPAR-gamma-like protein 2, UniProt Q9NX05)
8. CASP8AP2 (CASP8-associated protein 2, UniProt Q9UKL3)

Evidence: machine learning method evidence used in automatic assertion (ECO:0008004)
References: PMID 34819669